# Atrazine degradation - Actinotignum urinale
KEGG pathway auu00791
Organism: Actinotignum urinale (Prokaryotes > Bacteria > Actinomycetota > Actinotignum)
The steps and any description are KEGG's general ones. This genome's genes are matched to them by orthology.
Only part of this genome's gene assignments is listed here.
Class: Metabolism > Xenobiotics biodegradation and metabolism

Reactions
- Urea => CO2. Urea + H2O <=> CO2 + 2 Ammonia (R00131, EC 3.5.1.5). Catalysed by urease subunit alpha: ureC (CJ184_003120); urease subunit beta: CJ184_003125; urease subunit gamma: CJ184_003130.
- Urea => HCO3-. Urea + 2 H2O <=> HCO3- + 2 Ammonia (R13420, EC 3.5.1.5). Catalysed by urease subunit alpha: ureC; urease subunit beta: CJ184_003125; urease subunit gamma: CJ184_003130.
